Molybdopterin biosynthesis in Penicillium camemberti FM 013

Class: Cofactor biosynthesis. Proteins placed by automatic annotation (unreviewed entries).

Member: molybdopterin synthase (EC 2.8.1.12). Genes: cnxH (PCAMFM013_S004g000669, A0A0G4P396)
  2 [molybdopterin-synthase sulfur-carrier protein]-C-terminal-Gly-aminoethanethioate + cyclic pyranopterin phosphate + H2O = molybdopterin + 2 [molybdopterin-synthase sulfur-carrier protein]-C-terminal Gly-Gly + 2 H(+) [RHEA:26333]
Member: molybdopterin molybdotransferase (EC 2.10.1.1); molybdopterin adenylyltransferase (EC 2.7.7.75). Genes: PCAMFM013_S006g000087 (A0A0G4P5G2), PCAMFM013_S075g000006 (A0A0G4PX81)
  adenylyl-molybdopterin + molybdate = Mo-molybdopterin + AMP + H(+) [RHEA:35047]
  molybdopterin + ATP + H(+) = adenylyl-molybdopterin + diphosphate [RHEA:31331]
Member: molybdopterin-synthase adenylyltransferase (EC 2.7.7.80); molybdopterin synthase sulfurtransferase (EC 2.8.1.11). Genes: uba4 (PCAMFM013_S035g000047, A0A0G4PSI8)
  [molybdopterin-synthase sulfur-carrier protein]-C-terminal Gly-Gly + ATP + H(+) = [molybdopterin-synthase sulfur-carrier protein]-C-terminal Gly-Gly-AMP + diphosphate [RHEA:43616]
  [molybdopterin-synthase sulfur-carrier protein]-C-terminal Gly-Gly-AMP + S-sulfanyl-L-cysteinyl-[cysteine desulfurase] + AH2 = [molybdopterin-synthase sulfur-carrier protein]-C-terminal-Gly-aminoethanethioate + L-cysteinyl-[cysteine desulfurase] + A + AMP + 2 H(+) [RHEA:48612]
Member: cyclic pyranopterin monophosphate synthase (EC 4.6.1.17); GTP 3',8-cyclase (EC 4.1.99.22). Genes: PCAMFM013_S003g000578 (A0A0G4P0E3), PCAMFM013_S019g000163 (A0A0G4PKM0)
  (8S)-3',8-cyclo-7,8-dihydroguanosine 5'-triphosphate = cyclic pyranopterin phosphate + diphosphate [RHEA:49580]
  GTP + AH2 + S-adenosyl-L-methionine = (8S)-3',8-cyclo-7,8-dihydroguanosine 5'-triphosphate + 5'-deoxyadenosine + L-methionine + A + H(+) [RHEA:49576]
Other members. Genes: cnxG (PCAMFM013_S022g000152, A0A0G4PM28)
